Target: FUT1
Organism: Homo sapiens
Evidence: text mining, prediction, high-throughput screens or automatic expansion of pathway diagrams; not curated as such by hand
Identifier: P19526
Protein name: Galactoside alpha-(1,2)-fucosyltransferase 1

Text-mined or predicted regulation:
- Transcription factors without a cited paper, each regulates transcription of FUT1: ATF4 [HOCOMOCO, JASPAR, ReMap, DoRothEA confidence C]; EGR1, ESR1, ETS1, STAT1, TFAP2C [PAZAR, DoRothEA confidence D]